# Taurine and hypotaurine metabolism - Idiomarina sp. X4
KEGG pathway idi00430
Organism: Idiomarina sp. X4 (Prokaryotes > Bacteria > other Gammaproteobacteria > Idiomarina)
Genes are placed on KEGG's reference pathway by orthology. The organism may not use every step.
Class: Metabolism > Metabolism of other amino acids

Reactions:
L-Glutamate => 2-Oxoglutarate. L-Glutamate + NAD+ + H2O <=> 2-Oxoglutarate + Ammonia + NADH + H+ (R00243, EC 1.4.1.2). Catalysed by glutamate dehydrogenase: CWC33_11945.
Taurine => 5-L-Glutamyl-taurine. (5-L-Glutamyl)-peptide + Taurine <=> Peptide + 5-L-Glutamyl-taurine (R01687, EC 2.3.2.2). Catalysed by gamma-glutamyltranspeptidase / glutathione hydrolase: ggt (CWC33_12500), ggt (CWC33_12615).
L-Alanine <=> Pyruvate. L-Alanine + NAD+ + H2O <=> Pyruvate + Ammonia + NADH + H+ (R00396, EC 1.4.1.1). Catalysed by alanine dehydrogenase: ald (CWC33_12210).
